A KEGG organism pathway
Organism: Klebsiella quasipneumoniae (Prokaryotes > Bacteria > Enterobacteria > Klebsiella)
Derived from the reference map by orthology, which does not show that the pathway is active here.

## Reaction sequence 1
Step 1: L-Aspartate => 4-Phospho-L-aspartate. ATP + L-Aspartate <=> ADP + 4-Phospho-L-aspartate (R00480, EC 2.7.2.4). Catalysed by aspartate kinase: AVR78_05925; bifunctional aspartokinase / homoserine dehydrogenase 1: AVR78_08210; bifunctional aspartokinase / homoserine dehydrogenase 2: AVR78_05030.
Step 2: 4-Phospho-L-aspartate => L-Aspartate 4-semialdehyde. L-Aspartate 4-semialdehyde + Orthophosphate + NADP+ <=> 4-Phospho-L-aspartate + NADPH + H+ (R02291, EC 1.2.1.11). Catalysed by aspartate-semialdehyde dehydrogenase: AVR78_17810, AVR78_02840.
Step 3: L-Aspartate 4-semialdehyde <=> L-Homoserine. L-Homoserine + NAD+ <=> L-Aspartate 4-semialdehyde + NADH + H+ (R01773, EC 1.1.1.3). Catalysed by bifunctional aspartokinase / homoserine dehydrogenase 1: AVR78_08210; bifunctional aspartokinase / homoserine dehydrogenase 2: AVR78_05030. Alternatively: L-Homoserine + NADP+ <=> L-Aspartate 4-semialdehyde + NADPH + H+ (R01775, EC 1.1.1.3). Catalysed by bifunctional aspartokinase / homoserine dehydrogenase 1: AVR78_08210; bifunctional aspartokinase / homoserine dehydrogenase 2: AVR78_05030.
Step 4: L-Homoserine => O-Phospho-L-homoserine. ATP + L-Homoserine <=> ADP + O-Phospho-L-homoserine (R01771, EC 2.7.1.39). Catalysed by homoserine kinase: AVR78_08215.
Step 5: O-Phospho-L-homoserine => L-Threonine. O-Phospho-L-homoserine + H2O <=> L-Threonine + Orthophosphate (R01466, EC 4.2.3.1). Catalysed by threonine synthase: AVR78_08220.

## Reaction sequence 2
Step 1: 3-Phospho-D-glycerate <=> 3-Phosphonooxypyruvate. 3-Phospho-D-glycerate + NAD+ <=> 3-Phosphonooxypyruvate + NADH + H+ (R01513, EC 1.1.1.95). Catalysed by D-3-phosphoglycerate dehydrogenase / 2-oxoglutarate reductase: AVR78_11850, AVR78_25025, AVR78_00600, AVR78_03140, AVR78_09635.
Step 2: 3-Phosphonooxypyruvate <=> O-Phospho-L-serine. O-Phospho-L-serine + 2-Oxoglutarate <=> 3-Phosphonooxypyruvate + L-Glutamate (R04173, EC 2.6.1.52). Catalysed by phosphoserine aminotransferase: AVR78_13500.
Step 3: O-Phospho-L-serine => L-Serine. O-Phospho-L-serine + H2O <=> L-Serine + Orthophosphate (R00582, EC 3.1.3.3). Catalysed by phosphoserine phosphatase: AVR78_08130.

## Reaction sequence 3
Step 1: Choline => Betaine aldehyde. Choline + Acceptor <=> Betaine aldehyde + Reduced acceptor (R01025, EC 1.1.99.1). Catalysed by choline dehydrogenase: AVR78_11575.
Step 2: Betaine aldehyde => Betaine. Betaine aldehyde + NAD+ + H2O <=> Betaine + NADH + 2 H+ (R02565, EC 1.2.1.8). Catalysed by betaine-aldehyde dehydrogenase: AVR78_11580. Alternatively: Betaine aldehyde + NADP+ + H2O <=> Betaine + NADPH + 2 H+ (R02566, EC 1.2.1.8). Catalysed by betaine-aldehyde dehydrogenase: AVR78_11580.

## Reaction sequence 4
Step 1: Glycine + Lipoylprotein <=> [Protein]-S8-aminomethyldihydrolipoyllysine + CO2 (R03425, EC 1.4.4.2). Catalysed by glycine cleavage system P protein (glycine dehydrogenase): AVR78_00550.
Step 2: [Protein]-S8-aminomethyldihydrolipoyllysine + Tetrahydrofolate <=> Dihydrolipoylprotein + 5,10-Methylenetetrahydrofolate + Ammonia (R04125, EC 2.1.2.10). Catalysed by glycine cleavage system T protein (aminomethyltransferase): gcvT (AVR78_00560).
Step 3: Dihydrolipoylprotein => Lipoylprotein. Dihydrolipoylprotein + NAD+ <=> Lipoylprotein + NADH + H+ (R03815, EC 1.8.1.4). Catalysed by dihydrolipoyl dehydrogenase: AVR78_08825, AVR78_09665.
Step 4: From the substrate of step 2: Glycine + Tetrahydrofolate => Ammonia + 5,10-Methylenetetrahydrofolate. Glycine + Tetrahydrofolate + NAD+ <=> 5,10-Methylenetetrahydrofolate + Ammonia + CO2 + NADH + H+ (R01221, EC 1.4.1.27). Catalysed by glycine cleavage system P protein (glycine dehydrogenase): AVR78_00550; dihydrolipoyl dehydrogenase: AVR78_08825, AVR78_09665; glycine cleavage system T protein (aminomethyltransferase): gcvT; glycine cleavage system H protein: AVR78_00555.

## Reaction sequence 5
Step 1: L-Serine + L-Homocysteine => L-Cystathionine. L-Serine + L-Homocysteine <=> L-Cystathionine + H2O (R01290, EC 4.2.1.22). Catalysed by cystathionine beta-synthase: AVR78_00910.
Step 2: L-Cystathionine <=> L-Cysteine. L-Cystathionine + H2O <=> L-Cysteine + Ammonia + 2-Oxobutanoate (R01001, EC 4.4.1.1). Catalysed by cystathionine gamma-lyase: AVR78_00915.

## Further reactions
- L-Aspartate 4-semialdehyde => L-2,4-Diaminobutanoate. L-Glutamate + L-Aspartate 4-semialdehyde <=> 2-Oxoglutarate + L-2,4-Diaminobutanoate (R06977, EC 2.6.1.76). Catalysed by diaminobutyrate-2-oxoglutarate transaminase: AVR78_18040.
- Glycine <=> L-Serine. 5,10-Methylenetetrahydrofolate + Glycine + H2O <=> Tetrahydrofolate + L-Serine (R00945, EC 2.1.2.1). Catalysed by glycine hydroxymethyltransferase: AVR78_23955.
- L-Serine => Pyruvate. L-Serine <=> Pyruvate + Ammonia (R00220, EC 4.3.1.17, 4.3.1.19). Catalysed by L-serine dehydratase: AVR78_20735, AVR78_25500; threonine dehydratase: AVR78_20475, AVR78_05205.
- L-2,4-Diaminobutanoate => 1,3-Diaminopropane. L-2,4-Diaminobutanoate <=> 1,3-Diaminopropane + CO2 (R07650, EC 4.1.1.86). Catalysed by L-2,4-diaminobutyrate decarboxylase: AVR78_18045.
- L-Threonine <=> Glycine. L-Threonine <=> Glycine + Acetaldehyde (R00751, EC 4.1.2.48). Catalysed by threonine aldolase: AVR78_13335.
- Glycine <=> L-2-Amino-3-oxobutanoic acid. Acetyl-CoA + Glycine <=> CoA + L-2-Amino-3-oxobutanoic acid (R00371, EC 2.3.1.29). Catalysed by glycine C-acetyltransferase: AVR78_03720.
- Aminoacetone => Methylglyoxal. Aminoacetone + H2O + Oxygen <=> Methylglyoxal + Ammonia + Hydrogen peroxide (R02529, EC 1.4.3.21). Catalysed by primary-amine oxidase: tynA (AVR78_16375).
- Creatine => Sarcosine. Creatine + H2O <=> Sarcosine + Urea (R01566, EC 3.5.3.3). Catalysed by creatinase: AVR78_26185.
- Glycine <=> L-Allothreonine. L-Allothreonine <=> Glycine + Acetaldehyde (R06171, EC 4.1.2.48). Catalysed by threonine aldolase: AVR78_13335.
- L-Allothreonine => L-2-Amino-3-oxobutanoic acid. L-Allothreonine + NADP+ <=> L-2-Amino-3-oxobutanoic acid + NADPH + H+ (R10851, EC 1.1.1.381). Catalysed by 3-hydroxy acid dehydrogenase / malonic semialdehyde reductase: AVR78_17065.
- L-Threonine => 2-Oxobutanoate. L-Threonine <=> 2-Oxobutanoate + Ammonia (R00996, EC 4.3.1.19). Catalysed by threonine dehydratase: AVR78_20475, AVR78_05205.
- L-Threonine => L-2-Amino-3-oxobutanoic acid. L-Threonine + NAD+ <=> L-2-Amino-3-oxobutanoic acid + NADH + H+ (R01465, EC 1.1.1.103). Catalysed by threonine 3-dehydrogenase: AVR78_03715.
- L-Serine <=> D-Serine (R00589, EC 5.1.1.10). Catalysed by amino-acid racemase: AVR78_00095.
- D-Serine <=> Pyruvate. D-Serine <=> Pyruvate + Ammonia (R00221, EC 4.3.1.18). Catalysed by D-serine dehydratase: AVR78_04310.
- L-Serine => L-Cysteine. L-Serine + Hydrogen sulfide <=> L-Cysteine + H2O (R00891, EC 4.2.1.22). Catalysed by cystathionine beta-synthase: AVR78_00910.
- L-Serine => Phosphatidylserine. CDP-diacylglycerol + L-Serine <=> CMP + Phosphatidylserine (R01800, EC 2.7.8.8). Catalysed by CDP-diacylglycerol---serine O-phosphatidyltransferase: pssA (AVR78_24120).
- L-Serine => L-Tryptophan. L-Serine + Indoleglycerol phosphate <=> L-Tryptophan + D-Glyceraldehyde 3-phosphate + H2O (R02722, EC 4.2.1.20). Catalysed by tryptophan synthase alpha chain: AVR78_15680; tryptophan synthase beta chain: AVR78_15685.
- D-Glycerate <=> Hydroxypyruvate. D-Glycerate + NAD+ <=> Hydroxypyruvate + NADH + H+ (R01388, EC 1.1.1.81). Catalysed by glyoxylate/hydroxypyruvate/2-ketogluconate reductase: AVR78_03475; glyoxylate/hydroxypyruvate reductase: AVR78_14315, AVR78_24665.
- D-Glycerate <=> Hydroxypyruvate. D-Glycerate + NADP+ <=> Hydroxypyruvate + NADPH + H+ (R01392, EC 1.1.1.79, 1.1.1.81). Catalysed by glyoxylate/hydroxypyruvate/2-ketogluconate reductase: AVR78_03475; glyoxylate/hydroxypyruvate reductase: AVR78_14315, AVR78_24665.
- D-Glycerate => 2-Phospho-D-glycerate. D-Glycerate + ATP <=> 2-Phospho-D-glycerate + ADP (R08572, EC 2.7.1.165). Catalysed by glycerate 2-kinase: AVR78_25445; glycerate 2-kinase: AVR78_15675.
- 2-Phospho-D-glycerate <=> 3-Phospho-D-glycerate (R01518, EC 5.4.2.11, 5.4.2.12). Catalysed by 2,3-bisphosphoglycerate-dependent phosphoglycerate mutase: gpmA (AVR78_12520); 2,3-bisphosphoglycerate-independent phosphoglycerate mutase: AVR78_03695; 2,3-bisphosphoglycerate-dependent phosphoglycerate mutase: AVR78_08165.

## Compounds on the reference map, across all species
CO2; Ammonia; Pyruvate; Glycine; Glyoxylate; L-Aspartate; L-Serine; L-Tryptophan; L-Cysteine; Tetrahydrofolate; 2-Oxobutanoate; Choline; 5,10-Methylenetetrahydrofolate; Hydroxypyruvate; L-Threonine; 3-Phospho-D-glycerate; Sarcosine; D-Glycerate; L-Homoserine; Creatine; 5-Aminolevulinate; L-Aspartate 4-semialdehyde; Methylglyoxal; Betaine aldehyde; Guanidinoacetate; 2-Phospho-D-glycerate; Betaine; D-Serine; 1,3-Diaminopropane; O-Phospho-L-serine; N,N-Dimethylglycine; O-Phospho-L-homoserine; [Protein]-S8-aminomethyldihydrolipoyllysine; Aminoacetone; Lipoylprotein; L-Cystathionine; Phosphatidylserine; Dihydrolipoylprotein; 4-Phospho-L-aspartate; (R)-1-Aminopropan-2-ol; 3-Phosphonooxypyruvate; L-2,4-Diaminobutanoate; L-2-Amino-3-oxobutanoic acid; L-Allothreonine; Ectoine; N(gamma)-Acetyldiaminobutyrate; 5-Hydroxyectoine; N(alpha)-Acetyl-L-2,4-diaminobutyrate

Name of this pathway: Glycine, serine and threonine metabolism - Klebsiella quasipneumoniae
KEGG pathway kqu00260
Class: Metabolism > Amino acid metabolism

Serine is derived from 3-phospho-D-glycerate, an intermediate of glycolysis, and glycine is derived from serine. Threonine is an essential amino acid, which animals cannot synthesize. In bacteria and plants, threonine is derived from aspartate.

## Modules complete in this genome
- Serine biosynthesis, glycerate-3P => serine (M00020)
- Cysteine biosynthesis, homocysteine + serine => cysteine (M00338)
- Threonine biosynthesis, aspartate => homoserine => threonine (M00018)
- Betaine biosynthesis, choline => betaine (M00555)
- Glycine cleavage system (M00621)

## Related pathways
- Glycolysis / Gluconeogenesis; Citrate cycle (TCA cycle); Purine metabolism; Alanine, aspartate and glutamate metabolism; Cysteine and methionine metabolism; Valine, leucine and isoleucine biosynthesis; Lysine biosynthesis; Arginine and proline metabolism; Cyanoamino acid metabolism; D-Amino acid metabolism; Glycerophospholipid metabolism; Sphingolipid metabolism; Pyruvate metabolism; Glyoxylate and dicarboxylate metabolism; Propanoate metabolism; Methane metabolism; Porphyrin metabolism; Sulfur metabolism
